# Vesicle trafficking > post-Golgi trafficking > target membrane fusion > regulation > regulatory protein (VPS45)

Organism: Lupinus albus
Source: MapMan bin assignment (PLAZA 5.0)

Genes assigned to this bin (2):
- Lalb_Chr11g0066451
- Lalb_Chr23g0271371

Identifier: 22.3.5.2.1
Parent bin: Vesicle trafficking > post-Golgi trafficking > target membrane fusion > regulation
